Organism: Salvia bowleyana
Source: MapMan bin assignment (PLAZA 5.0)

Cation-transporting (3):
SalBow7G2948, SalBow7G1183, SalBow4G1487

MapMan bin: Solute transport > primary active transport > P-type ATPase superfamily > P5 family
Identifier: 24.1.2.5
Parent bin: Solute transport > primary active transport > P-type ATPase superfamily
Child terms with annotated genes: Solute transport > primary active transport > P-type ATPase superfamily > P5 family > P5-type cation-transporting ATPase (MIA) (3)
